Guanine degradation in Neptunomonas japonica JAMM 1380

Class: Purine metabolism. Proteins placed by automatic annotation (unreviewed entries).

Sub-pathway: xanthine from guanine
Step 1 of 1: guanine deaminase (EC 3.5.4.3). Genes: guaD (NEJAP_1314, A0A7R6SVC7)
  guanine + H2O + H(+) = xanthine + NH4(+) [RHEA:14665]
